Organism: Desulfobulbus oralis HOT041ORNL, genome GCF_002952055.1 (Thermodesulfobacteriota); 18 of 46 orthologous groups of one pathway present.

- Cas3, CRISPR-Cas type I system-associated endonuclease/helicase Cas3 (COG1203): CAY53_RS04850 (WP_104936169.1, 550 aa), CAY53_RS04855 (WP_104936170.1, 842 aa), CAY53_RS07445 (WP_104936581.1, 741 aa)
- Cmr4, CRISPR-Cas system type III CMR-effector complex subunit Cmr4, RAMP superfamily Cas7 group (COG1336): CAY53_RS08700 (WP_104936778.1, 290 aa)
- Cas2, CRISPR/Cas system-associated endoribonuclease Cas2 (COG1343): CAY53_RS07475 (WP_281261016.1, 97 aa), CAY53_RS10355 (WP_104937035.1, 92 aa), CAY53_RS10360 (WP_017866601.1, 91 aa)
- Cas10, CRISPR/Cas system-associated protein Cas10, large subunit of type III CRISPR-Cas systems, contains HD superfamily nuclease domain (COG1353): CAY53_RS08710 (WP_104936780.1, 944 aa)
- Cmr1, CRISPR-Cas system type III CMR-effector complex subunit Cmr1, RAMP superfamily Cas7 group (COG1367): CAY53_RS08715 (WP_104936781.1, 345 aa)
- Cas4, CRISPR/Cas system-associated exonuclease Cas4, RecB family (COG1468): CAY53_RS07465 (WP_104936585.1, 209 aa)
- Cas1, CRISPR-Cas system-associated integrase Cas1 (COG1518): CAY53_RS04885 (WP_181040429.1, 303 aa), CAY53_RS07470 (WP_104936586.1, 343 aa), CAY53_RS10365 (WP_181040277.1, 382 aa)
- Cmr6, CRISPR/Cas system CMR subunit Cmr6, Cas7 group, RAMP superfamily (COG1604): CAY53_RS08690 (WP_104936776.1, 520 aa)
- Cas5, CRISPR/Cas system-associated protein Cas5, RAMP superfamily (COG1688): CAY53_RS04880 (WP_104936175.1, 225 aa)
- Cmr3, CRISPR-Cas system type III CMR-effector complex subunit Cmr3, RAMP superfamily Cas5 group (COG1769): CAY53_RS08705 (WP_104936779.1, 339 aa)
- Cmr5, CRISPR-Cas system type III CMR-effector complex small subunit Cmr5 (COG3337): CAY53_RS08695 (WP_181040239.1, 144 aa)
- Csa3, CRISPR-associated protein Csa3, CARF domain (COG3415): CAY53_RS00960 (WP_104935551.1, 113 aa), CAY53_RS01345 (WP_104935616.1, 185 aa), CAY53_RS05455 (WP_104936267.1, 80 aa)
- Cas7, CRISPR-Cas system type I effector complex subunit Cas7,  RAMP superfamily (COG3649): CAY53_RS07460 (WP_104936584.1, 303 aa)
- Cas6a, CRISPR/Cas system endoribonuclease Cas6, RAMP superfamily (COG5551): CAY53_RS08725 (WP_104936783.1, 312 aa)
- Cas6e, CRISPR-Cas system endoribonuclease Cas6e, RAMP superfamily (COG5934): CAY53_RS04875 (WP_104936174.1, 343 aa)
- Cas8c, CRISPR-Cas system type I-C effector complex large subunit Cas8c (COG5941): CAY53_RS07455 (WP_104936583.1, 570 aa)
- Cas8e, CRISPR-Cas system type I-E effector complex large subunit Cas8e (COG5942): CAY53_RS04860 (WP_104936171.1, 538 aa)
- Cse2gr11, CRISPR-Cas system type I-E effector complex small subunit Cse2 (COG5949): CAY53_RS04865 (WP_104936172.1, 172 aa)
Not found in this genome: Csm5 (COG1332), Csm3 (COG1337), Csm2 (COG1421), Csx1 (COG1517), Csm4 (COG1567), Cas6 (COG1583), Cas7 (COG1857), Cas3 (COG2254), Cas9 (COG3513), Csm6 (COG4006), Cas4 (COG4343), Cas10d (COG5930), Cas12a (COG5931), Cas3f (COG5932), Cas5f (COG5933), Cas6f (COG5935), Cas7f (COG5936), Cas8a4 (COG5937), Cas8b1 (COG5938), Cas8b2 (COG5939), Cas8b3 (COG5940), Cas8f (COG5943), Cas8g1 (COG5944), Csb1gr7 (COG5945), Csb5gr5 (COG5946), Csc1gr5 (COG5947), Csc2gr7 (COG5948), Csx10gr5 (COG5950)

Pathway or system: CRISPR-Cas system.
